EMBL GEMs Aquitalea pelogenes CCM 7557, a genome-scale metabolic model of Aquitalea pelogenes CCM 7557: subsystems with one or two reactions
The model file names no subsystems; reactions are grouped by the subsystem or pathway that their identifiers have in BiGG, VMH, KEGG or MetaCyc, so a group may be only a fragment of its pathway.

- CoA + 3-Oxoadipyl-CoA → Acetyl-CoA + Succinyl-CoA in the cytosol. 3-oxoadipyl-CoA thiolase (EC 2.3.1.174), encoded by WP_045845227.1 or WP_062789029.1.
Subsystem: Benzoate degradation

- 4-Aminobutanal + H2O + NADP+ → 4-Aminobutanoate + 2 H+ + NADPH in the cytosol. 4-Aminobutyraldehyde:NAD+ oxidoreductase (EC 1.2.1.3), encoded by WP_062788502.1.
Subsystem: Urea cycle and metabolism of amino groups

- N-Acetyl-D-glucosamine 6-phosphate ⇌ N-Acetyl-D-glucosamine 1-phosphate in the cytosol. Phosphoacetylglucosamine mutase (EC 5.4.2.3), no gene assigned.
Subsystem: Aminosugars metabolism

- Adenosine + GTP → AMP + GDP + H+ in the cytosol. Adenosine kinase, encoded by WP_062788404.1.
- Adenosine + DGTP → AMP + DGDP + H+ in the cytosol. Adenosine kinase, encoded by WP_062788404.1.
Subsystem: Purine synthesis

- 5-amino-1-(5-phospho-D-ribosyl)imidazole + H2O → 4-Amino-5-hydroxymethyl-2-methylpyrimidine + Glycolaldehyde + 0.5 O2 + Phosphate in the cytosol. 4 amino 5 hydroxymethyl 2 methylpyrimidine synthetase, no gene assigned.
Subsystem: Coenzymes and prosthetic groups

- 5-amino-1-(5-phospho-D-ribosyl)imidazole + ATP + CO2 + H2O → 5-amino-1-(5-phospho-D-ribosyl)imidazole-4-carboxylate + ADP + 2 H+ + Phosphate in the cytosol. Phosphoribosylaminoimidazole carboxylase  ATP dependent, encoded by WP_045846421.1 and WP_045846422.1.
Subsystem: Purine metabolism (De novo)

- NAD+ + Dihydrolipoamide → H+ + NADH + Lipoamide in the cytosol. Pyruvate dehydrogenase (dihydrolipoamide dehydrogenase) reversible (EC 1.8.1.4), encoded by WP_062786236.1.
- 2-Oxoglutarate + H+ + Lipoamide ⇌ CO2 + S Succinyldihydrolipoamide in the cytosol. Oxoglutarate dehydrogenase (lipoamide) (EC 1.2.4.2), encoded by WP_062790688.1.
Subsystem: TCA cycle

- L-Alanine + H2O + NAD+ → H+ + NADH + Ammonium + Pyruvate in the cytosol. L-alanine dehydrogenase (EC 1.4.1.1), encoded by WP_062790900.1.
- N2-Acetyl-L-ornithine + L-Glutamate ⇌ N-Acetyl-L-glutamate + Ornithine in the cytosol. Ornithine transacetylase (EC 2.3.1.35), encoded by WP_062787957.1 or WP_062790944.1.
Subsystem: Amino Acid Metabolism

- Formaldehyde + H2O + NAD+ → Formate + 2 H+ + NADH in the cytosol. Aldehyde dehydrogenase  formaldehyde  NAD (EC 1.2.1.46), encoded by WP_062786516.1.
Subsystem: Redox Metabolism

- H2O + NAD+ + Propanal → 2 H+ + NADH + Propionate (n-C3:0) in the cytosol. Aldehyde dehydrogenase  propanal  NAD, encoded by WP_062786516.1.
- H2O + Formamide → Formate + Ammonium in the cytosol. FORAMD (EC 3.5.1.49), encoded by WP_062788031.1 or WP_082696041.1.
Subsystem: Carbohydrates and related molecules

- ATP [cytosol] + H2O [cytosol] + L-Arginine [extracellular space] → ADP [cytosol] + L-Arginine [cytosol] + H+ [cytosol] + Phosphate [cytosol]. L-arginine transport via ABC system (EC 3.6.3.21), encoded by WP_045847790.1 and WP_045847791.1 and WP_045847792.1 and WP_062787219.1.
- ATP [cytosol] + H2O [cytosol] + L-Lysine [extracellular space] → ADP [cytosol] + H+ [cytosol] + L-Lysine [cytosol] + Phosphate [cytosol]. L-lysine transport via ABC system (EC 3.6.3.21), encoded by WP_045847790.1 and WP_045847791.1 and WP_045847792.1 and WP_062787219.1.
Subsystem: ATP-driven transport

- 2 H+ [cytosol] + 2 Ferricytochrome c-553 [cytosol] + Menaquinol 6 [cytosol] → 4 H+ [extracellular space] + Menaquinone 6 [cytosol] + 2 Ferrocytochrome c-553 [cytosol]. BC10 new, no gene assigned.
- D-Lactate + Menaquinone 6 → Pyruvate + Menaquinol 6 in the cytosol. LDH D1, encoded by WP_062788299.1.
Subsystem: Respiratory chain

- Betaine aldehyde + H2O + NAD+ → Glycine betaine + 2 H+ + NADH in the cytosol. Betaine-aldehyde dehydrogenase (EC 1.2.1.8), encoded by WP_045846728.1 or WP_062787633.1.
Subsystem: Glycine, serine and threonine metabolism

- Betaine aldehyde + H2O + NADP+ → Glycine betaine + 2 H+ + NADPH in the cytosol. Betaine-aldehyde dehydrogenase (EC 1.2.1.8), encoded by WP_045846728.1 or WP_062787633.1.
Subsystem: Alternate Carbon and Nitrogen source, Amines and Polyamines Metabolism

- H2O + Cellobiose → 2 D-Glucose in the cytosol. Beta-glucosidase (EC 3.2.1.74), encoded by WP_062791204.1.
Subsystem: Starch and sucrose metabolism

- 2 H+ + Hydrogen peroxide + 2 Ferrocytochrome c-553 → 2 H2O + 2 Ferricytochrome c-553 in the cytosol. CCP (EC 1.11.1.5), encoded by WP_082695898.1.
Subsystem: ROS Detoxification

- Phosphate + Cellobiose ⇌ D-Glucose 1-phosphate + D-Glucose in the cytosol. Cellobiose phosphorylase (EC 2.4.1.20), no gene assigned.
Subsystem: Cellulose Metabolism

- Choline + NAD+ → Betaine aldehyde + H+ + NADH in the cytosol. Choline dehydrogenase (EC 1.1.1.1), encoded by WP_062790008.1 or WP_062790908.1.
Subsystem: Other Amino Acid Metabolism

- ATP + Deoxyguanosine → ADP + DGMP + H+ in the cytosol. Deoxyguanosine kinase (EC 2.7.1.113, 2.7.1.145, 2.7.1.74), encoded by WP_045847076.1.
Subsystem: Purine metabolism

- CoA + 2 H2O + 1,2-Dihydroxy-1,2-dihydrophenylacetyl-CoA → (3S)-3-Hydroxyadipyl-CoA + Acetyl-CoA + H+ + H2 in the cytosol. 1,2-Dihydroxy-1,2-dihydrophenylacetyl-CoA Hydratase/Isomerase/Ketothiolase complex, encoded by (WP_062786343.1 and WP_062788244.1 and WP_062789029.1) or (WP_062788244.1 and WP_062789029.1 and WP_062789253.1).
Subsystem: Phenylacetyl-CoA pathway

- GTP + 3 H2O → Formate + 2 H+ + Diphosphate + 2 5 Diamino 6 hydroxy 4 5 phosphoribosylamino pyrimidine in the cytosol. GTP cyclohydrolase II, encoded by WP_045844973.1 or WP_045847162.1.
- H+ + H2O + 2 5 Diamino 6 hydroxy 4 5 phosphoribosylamino pyrimidine → 5-Amino-6-(5'-phosphoribosylamino)uracil + Ammonium in the cytosol. Diaminohydroxyphosphoribosylaminopyrimidine deaminase, encoded by WP_045845748.1.
Subsystem: Riboflavin metabolism

- H+ + NADH + 6,7-Dihydrobiopterin → NAD+ + Tetrahydrobiopterin in the cytosol. 6,7-dihydropteridine reductase (EC 1.5.1.34), encoded by WP_045847445.1.
Subsystem: Tetrahydrobiopterin

- 2 Fe3+ [extracellular space] + Ubiquinol [cytosol] → 2 Fe2+ [extracellular space] + 2 H+ [extracellular space] + Ubiquinone [cytosol]. Quinon:iron(III) oxidoreductase, no gene assigned.
- 3 H+ [cytosol] + NADH [cytosol] + Ubiquinone [cytosol] → NAD+ [cytosol] + 2 H+ [extracellular space] + Ubiquinol [cytosol]. NADH dehydrogenase, encoded by WP_045847647.1.
Subsystem: Energy Metabolism

- 3 H2O + Beta-1,3/1,4-glucan (Barley, n=4, Glc beta1->3,4 Glc) → 4 D-Glucose in the cytosol. Glucan hydrolysis by beta-1,4- and beta-1,3 glucosidase, encoded by WP_062791204.1.
- 5 H2O + Beta-1,3/1,4-glucan (Barley, n=6, Glc beta1->3,4 Glc) → 6 D-Glucose in the cytosol. Glucan hydrolysis by beta-1,4- and beta-1,3 glucosidase, encoded by WP_062791204.1.
Subsystem: Glucan Metabolism

- 2 Reduced glutathione + Hydrogen peroxide → Oxidized glutathione + 2 H2O in the cytosol. Glutathione peridoxase (EC 1.11.1.9), encoded by WP_045845390.1.
- Reduced glutathione + H2O → Cys-Gly + L-Glutamate in the cytosol. Glutathione hydralase (periplasmic) (EC 3.4.19, 3.4.19.13), no gene assigned.
Subsystem: Glutathione metabolism

- H2O + Laminaribiose → 2 D-Glucose in the cytosol. Laminaribiase, encoded by WP_062791204.1.
Subsystem: Laminarine Metabolism

- GTP + H+ + D-Mannose 1-phosphate → GDP-D-mannose + Diphosphate in the cytosol. Mannose 1 phosphate guanylyltransferase (EC 2.7.7.13), encoded by WP_062788338.1 or WP_062791180.1.
- NAD+ + D-Sorbitol → D-Fructose + H+ + NADH in the cytosol. D sorbitol dehydrogenase  D fructose producing (EC 1.1.1.15), no gene assigned.
Subsystem: Fructose and mannose metabolism

- 2-C-methyl-D-erythritol 2,4-cyclodiphosphate + H+ → 1-hydroxy-2-methyl-2-(E)-butenyl 4-diphosphate + H2O in the cytosol. 2C-methyl-D-erythritol 2,4 cyclodiphosphate dehydratase, encoded by WP_062790194.1.
Subsystem: Polyprenyl Metabolism

- CoA + NAD+ + Propanal ⇌ H+ + NADH + Propanoyl-CoA in the cytosol. Methylmalonate-semialdehyde dehydrogenase (propanol) (EC 1.2.1.87), no gene assigned.
Subsystem: 1 2 Propanediol Catabolism

- CoA + NAD+ + (S)-Methylmalonate semialdehyde → CO2 + NADH + Propanoyl-CoA in the cytosol. (S)-Methylmalonate semialdehyde:NAD+ oxidoreductase (CoA-propanoylating) (EC 1.2.1.27), encoded by WP_045845329.1.
Subsystem: Propanoate metabolism

- Nitrite [cytosol] → Nitrite [extracellular space]. Nitrite transport, extracellular, no gene assigned.
Subsystem: Channel-type facilitator

- H+ + Ammonia ⇌ Ammonium in the cytosol. Ammomnium proton dissociation, spontaneous (no gene).
Subsystem: Other

- ATP + H2O → ADP + H+ + Phosphate in the cytosol. Nucleoside-triphosphatase (ATP) (EC 3.6.4.9), encoded by WP_045847568.1 or WP_062786330.1 or WP_062790246.1.
- ATP + H2O → ADP + H+ + Phosphate in the cytosol. ATP maintenance requirement (EC 3.6.1.15, 3.6.1.3, 3.6.1.5), spontaneous (no gene).
Subsystem: Biomass and maintenance functions

- Nitrate + Reduced thioredoxin → H2O + Nitrite + Oxidized thioredoxin in the cytosol. NTRARz, encoded by WP_045847234.1.
Subsystem: Nitrite metabolism

- ATP [cytosol] + H2O [cytosol] + Ornithine [extracellular space] → ADP [cytosol] + H+ [cytosol] + Ornithine [cytosol] + Phosphate [cytosol]. Ornithine transport via ABC system (EC 3.6.3.21), encoded by WP_045847790.1 and WP_045847791.1 and WP_045847792.1 and WP_062787219.1.
Subsystem: ORN transport

- H+ + Pyruvate + Lipoamide → CO2 + S-Acetyldihydrolipoamide in the cytosol. Pyruvate dehydrogenase (lipoamide) (EC 1.2.4.1), encoded by WP_062790434.1.
- CoA + S-Acetyldihydrolipoamide ⇌ Acetyl-CoA + Dihydrolipoamide in the cytosol. Pyruvate dehydrogenase (dihydrolipoamide) reversible (EC 2.3.1.12), no gene assigned.
Subsystem: Gluconeogenesis

- O2 + L-Phenylalanine + Tetrahydrobiopterin → H2O + L-Tyrosine + 6,7-Dihydrobiopterin in the cytosol. L-Phenylalanine,tetrahydrobiopterin:oxygen oxidoreductase (4-hydroxylating) Phenylalanine, tyrosine and tryptophan biosynthesis EC:1.14.16.1, encoded by WP_045846267.1.
Subsystem: Homogentisate Pathway

- ATP + Diphosphate → ADP + Inorganic triphosphate in the cytosol. Polyphosphate kinase, encoded by WP_045846706.1 or WP_062788065.1.
- ATP + Phosphate → ADP + Diphosphate in the cytosol. Polyphosphate kinase, encoded by WP_045846706.1.
Subsystem: Respiration

- O2 + Pyridoxine → Hydrogen peroxide + Pyridoxal in the cytosol. Pyridoxine oxidase (EC 1.4.3.5), encoded by WP_062788043.1 or WP_062790534.1.
Subsystem: Vitamin B6 metabolism

- 2 Hydrogen peroxide + Pyridoxamine → 2 H2O + Ammonium + 0.5 O2 + Pyridoxal in the cytosol. Pyridoxal oxidase (EC 1.4.3.5), encoded by WP_062790534.1.
Subsystem: Pyridoxine Metabolism

- H2O + Raffinose → D-Fructose + Melibiose in the cytosol. Raffinose hydrolyzing enzyme (EC 3.2.1.26), encoded by WP_062787812.1.
Subsystem: Raffinose Metabolism

- H2O + Raffinose → D-Fructose + Melibiose in the periplasm. Raffinose hydrolase (EC 3.2.1.26), encoded by WP_062787812.1.
Subsystem: Alternate Carbon source

- ATP + H+ + Sulfate → Adenosine 5'-phosphosulfate + Diphosphate in the cytosol. Sulfate adenylyltransferase (EC 2.7.7.4), encoded by WP_045848721.1 and WP_062790678.1.
Subsystem: Nucleotides

- H+ [extracellular space] + D-Sorbitol [extracellular space] → H+ [cytosol] + D-Sorbitol [cytosol]. D sorbitol transport in via proton symport, encoded by WP_062791206.1.
Subsystem: Secondary transporters

- H+ + NADPH + Succinyl-CoA ⇌ CoA + NADP+ + Succinic semialdehyde in the cytosol. Succinyl-coA reductase (NADPH) (EC 1.2.1.76), encoded by WP_045846767.1.
Subsystem: Oxidoreduction of electron transfer metabolites

- ATP [cytosol] + H2O [cytosol] + Succinate [extracellular space] → ADP [cytosol] + H+ [cytosol] + Phosphate [cytosol] + Succinate [cytosol]. Succinate transport via ABC system, encoded by WP_082696110.1.
Subsystem: SUCC transport

- Hydrogen peroxide + Reduced thioredoxin → 2 H2O + Oxidized thioredoxin in the cytosol. Hydrogen peroxide reductase (thioredoxin) (EC 1.11.1.16), encoded by (WP_045845828.1 and WP_062787884.1) or (WP_045847065.1 and WP_062789246.1) or (WP_062789246.1 and WP_062790291.1).
Subsystem: Cofactor and Prosthetic Group Metabolism

- 2-Oxoglutarate + L-Tryptophan ⇌ L-Glutamate + Indolepyruvate in the cytosol. Tryptophan transaminase (EC 2.6.1.27), encoded by WP_045845253.1 or WP_045845987.1 or WP_062786107.1 or WP_062790621.1.
Subsystem: Tryptophan metabolism

- 2 H+ + H2O + Urea → CO2 + 2 Ammonium in the cytosol. Urease (EC 3.5.1.5), no gene assigned.
Subsystem: UREA CYCLE

- H2O + Xylan (12 backbone units, 3 glcur side chain) → Xylan (4 backbone units, 1 glcur side chain) + Xylan (8 backbone units, 2 glcur side chain) in the extracellular space. Xylanase (endo-acting) (extracellular), encoded by WP_082696169.1.
- H2O + Xylan (8 backbone units, 2 glcur side chain) → 2 Xylan (4 backbone units, 1 glcur side chain) in the extracellular space. Xylanase (endo-acting) (extracellular), encoded by WP_082696169.1.
Subsystem: Xylan Metabolism